L-arginine degradation via ADI pathway in Mycolicibacterium moriokaense

Class: Amino-acid degradation. Proteins placed by automatic annotation (unreviewed entries).

Sub-pathway: carbamoyl phosphate from L-arginine
Step 1 of 2: arginine deiminase (EC 3.5.3.6). Genes: arcA (C8E89_13227, A0A318HAL3), arcA (C8E89_12246, A0A318HH71)
  L-arginine + H2O = L-citrulline + NH4(+) [RHEA:19597]
